Organism: Arabidopsis thaliana
Source: MapMan bin assignment (PLAZA 5.0)

Genes assigned to this bin (1):
- SOG1 (NAC (No Apical Meristem) domain transcriptional regulator superfamily protein)

MapMan bin: DNA damage response > DNA damage sensing and signalling > DNA damage response regulator (SOG1)
Identifier: 14.1.2
Parent bin: DNA damage response > DNA damage sensing and signalling
